External stimuli response > symbiont > symbiosis signalling pathway > symbiosis factor (VAPYRIN)
Oryza sativa ssp. japonica, MapMan bin assignment (PLAZA 5.0)

Identifier: 26.10.1.10
Parent bin: External stimuli response > symbiont > symbiosis signalling pathway

Genes assigned to this bin (1):
- LOC4333611 (protein VAPYRIN)
